Organism: Panaeolus cyanescens. Proteins placed by automatic annotation (unreviewed entries).

Sub-pathway: D-glyceraldehyde 3-phosphate and glycerone phosphate from D-glucose
Step 1 of 4: hexokinase (EC 2.7.1.1). Genes: CVT24_010364 (A0A409VEP9)
  a D-hexose + ATP = a D-hexose 6-phosphate + ADP + H(+) [RHEA:22740]
  D-fructose + ATP = D-fructose 6-phosphate + ADP + H(+) [RHEA:16125]
Step 2 of 4: glucose-6-phosphate isomerase (EC 5.3.1.9). Genes: pgi (CVT24_009832, A0A409WW65)
  alpha-D-glucose 6-phosphate = beta-D-fructose 6-phosphate [RHEA:11816]
Step 3 of 4: 6-phosphofructokinase (EC 2.7.1.11). Genes: CVT24_007117 (A0A409VJV7)
  beta-D-fructose 6-phosphate + ATP = beta-D-fructose 1,6-bisphosphate + ADP + H(+) [RHEA:16109]
Step 4 of 4: fructose-bisphosphate aldolase (EC 4.1.2.13). Genes: CVT24_007271 (A0A409VJ39), CVT24_011889 (A0A409YNT4), CVT24_002987 (A0A409YXW1)
  beta-D-fructose 1,6-bisphosphate = D-glyceraldehyde 3-phosphate + dihydroxyacetone phosphate [RHEA:14729]

Sub-pathway: D-glyceraldehyde 3-phosphate from glycerone phosphate
Step 1 of 1: triose-phosphate isomerase (EC 5.3.1.1). Genes: CVT24_010271 (A0A409X2T4)
  D-glyceraldehyde 3-phosphate = dihydroxyacetone phosphate [RHEA:18585]

Sub-pathway: pyruvate from D-glyceraldehyde 3-phosphate
Step 3 of 5: phosphoglycerate mutase (2,3-diphosphoglycerate-dependent) (EC 5.4.2.11); phosphoglycerate mutase (2,3-diphosphoglycerate-independent) (EC 5.4.2.12). Genes: CVT24_012904 (A0A409W2T1), CVT24_006582 (A0A409WCD0)
  (2R)-2-phosphoglycerate = (2R)-3-phosphoglycerate [RHEA:15901]
Step 4 of 5: phosphopyruvate hydratase (EC 4.2.1.11). Genes: CVT24_005306 (A0A409Y8W4)
  (2R)-2-phosphoglycerate = phosphoenolpyruvate + H2O [RHEA:10164]
Step 5 of 5: pyruvate kinase (EC 2.7.1.40). Genes: CVT24_000455 (A0A409V8C1)
  pyruvate + ATP = phosphoenolpyruvate + ADP + H(+) [RHEA:18157]

Not placed at a step:
Other members. Genes: CVT24_007718 (A0A409VRF0), CVT24_003312 (A0A409Y6K3)

Pathway: glycolysis (carbohydrate degradation) in Panaeolus cyanescens.
